MapMan bin: nucleotide metabolism > synthesis > purine > AICAR transformylase and IMP synthase
Species: Chlamydomonas reinhardtii
Database: MapMan bin assignment (MapMan 3, JGI v5.5)
Identifier: 23.1.2.9
Parent bin: nucleotide metabolism > synthesis > purine

Genes assigned to this bin (1):
- CHLRE_12g537581v5 (uncharacterized protein)
